A KEGG organism pathway
Organism: Coprobacter fastidiosus (Prokaryotes > Bacteria > Bacteroidota > Coprobacter)
Genes are placed on KEGG's reference pathway by orthology. The organism may not use every step.

## Genes
  secY (Cfast33896_19300): preprotein translocase subunit SecY [K03076]
  secE (Cfast33896_14820): preprotein translocase subunit SecE [K03073]
  Cfast33896_09950: hypothetical protein [K03075]
  secDF (Cfast33896_18590): protein translocase subunit SecDF [K12257]
  yajC (Cfast33896_05200): preprotein translocase subunit YajC [K03210]
  yidC (Cfast33896_25700): membrane protein insertase YidC [K03217]
  Cfast33896_21240: hypothetical protein [K03070; EC 7.4.2.8]
  ffh (Cfast33896_08780): signal recognition particle protein [K03106; EC 3.6.5.4]
  ftsY (Cfast33896_10040): signal recognition particle-docking protein FtsY [K03110]
  Cfast33896_23000: hypothetical protein [K03116]
  tatC (Cfast33896_23010): twin-arginine translocase subunit TatC [K03118]
  Cfast33896_17670: hypothetical protein [K03100; EC 3.4.21.89]
  lepB (Cfast33896_17680): signal peptidase I [K03100; EC 3.4.21.89]
  Cfast33896_06900: lipoprotein signal peptidase [K03101; EC 3.4.23.36]

The pathway described above: Protein export - Coprobacter fastidiosus
KEGG pathway cfas03060
Class: Genetic Information Processing > Folding, sorting and degradation
